beta-Alanine metabolism - Papilio machaon (common yellow swallowtail)
KEGG pathway pmac00410
Organism: Papilio machaon (common yellow swallowtail) (Eukaryotes > Animals > Insects > Lepidoptera)
Genes are placed on KEGG's reference pathway by orthology. The organism may not use every step.
Class: Metabolism > Metabolism of other amino acids

## Malonate semialdehyde pathway, propanoyl-CoA => acetyl-CoA (module M00013, complete in this genome)
1) Propanoyl-CoA <=> Propenoyl-CoA. Electron-transferring flavoprotein + Propanoyl-CoA <=> Reduced electron-transferring flavoprotein + Propenoyl-CoA (R04432, EC 1.3.8.1). Catalysed by butyryl-CoA dehydrogenase: Arc42 (106711086). Alternatively: Propanoyl-CoA + Oxygen <=> Propenoyl-CoA + Hydrogen peroxide (R12356, EC 1.3.3.6). Catalysed by acyl-CoA oxidase: 106716854, ACOX1 (106716855), 106716871, 106716922, 106716923, 106720621, Acox3 (106720624).
2) Propenoyl-CoA <=> 3-Hydroxypropionyl-CoA. 3-Hydroxypropionyl-CoA <=> Propenoyl-CoA + H2O (R03045, EC 4.2.1.17). Catalysed by enoyl-CoA hydratase: Echs1 (106718227); enoyl-CoA hydratase / long-chain 3-hydroxyacyl-CoA dehydrogenase: Mtpalpha (106719824).
3) 3-Hydroxypropionyl-CoA <=> 3-Hydroxypropanoate. 3-Hydroxypropanoate + CoA <=> 3-Hydroxypropionyl-CoA + H2O (R03158, EC 3.1.2.4). Catalysed by 3-hydroxyisobutyryl-CoA hydrolase: Hibch (106714316).
4) 3-Hydroxypropanoate <=> 3-Oxopropanoate. 3-Hydroxypropanoate + NAD+ <=> 3-Oxopropanoate + NADH + H+ (R01608, EC 1.1.1.59). Catalysed by 3-hydroxyisobutyrate/3-hydroxypropionate dehydrogenase: hibadh (106707996).
5) 3-Oxopropanoate => Acetyl-CoA. 3-Oxopropanoate + CoA + NAD+ <=> Acetyl-CoA + CO2 + NADH + H+ (R00705, EC 1.2.1.18, 1.2.1.27). Catalysed by malonate-semialdehyde dehydrogenase (acetylating) / methylmalonate-semialdehyde dehydrogenase: 106710889. Alternatively: 3-Oxopropanoate + CoA + NADP+ <=> Acetyl-CoA + CO2 + NADPH + H+ (R00706, EC 1.2.1.18). Catalysed by malonate-semialdehyde dehydrogenase (acetylating) / methylmalonate-semialdehyde dehydrogenase: 106710889.

## Pyrimidine degradation, uracil => beta-alanine, thymine => 3-aminoisobutanoate (module M00046, complete in this genome)
1) Uracil <=> 5,6-Dihydrouracil. 5,6-Dihydrouracil + NADP+ <=> Uracil + NADPH + H+ (R00978, EC 1.3.1.2). Catalysed by dihydropyrimidine dehydrogenase (NADP+): su(r) (106717531).
2) 5,6-Dihydrouracil <=> 3-Ureidopropionate. 5,6-Dihydrouracil + H2O <=> 3-Ureidopropionate (R02269, EC 3.5.2.2). Catalysed by dihydropyrimidinase: CRMP (106719947).
3) 3-Ureidopropionate <=> beta-Alanine. 3-Ureidopropionate + H2O <=> beta-Alanine + CO2 + Ammonia (R00905, EC 3.5.1.6). Catalysed by beta-ureidopropionase: 106717987.
4) New starting compound: Thymine => (R)-5,6-Dihydrothymine. (R)-5,6-Dihydrothymine + NADP+ <=> Thymine + NADPH + H+ (R01415, EC 1.3.1.2). Catalysed by dihydropyrimidine dehydrogenase (NADP+): su(r).
5) (R)-5,6-Dihydrothymine => (R)-3-Ureidoisobutyrate. (R)-5,6-Dihydrothymine + H2O <=> (R)-3-Ureidoisobutyrate (R03055, EC 3.5.2.2). Catalysed by dihydropyrimidinase: CRMP.
6) (R)-3-Ureidoisobutyrate => (R)-3-Amino-2-methylpropanoate. (R)-3-Ureidoisobutyrate + H2O <=> (R)-3-Amino-2-methylpropanoate + CO2 + Ammonia (R04666, EC 3.5.1.6). Catalysed by beta-ureidopropionase: 106717987.

## Further reactions
  beta-Alanine <=> 3-Oxopropanoate. beta-Alanine + 2-Oxoglutarate <=> 3-Oxopropanoate + L-Glutamate (R00908, EC 2.6.1.19). Catalysed by 4-aminobutyrate aminotransferase / (S)-3-amino-2-methylpropionate transaminase: Gabat (106710738).
  Carnosine => beta-Alanine + L-Histidine. Carnosine + H2O <=> beta-Alanine + L-Histidine (R01166, EC 3.4.13.18). Catalysed by cytosolic nonspecific dipeptidase: Cndp2 (106712293).
  L-Aspartate => beta-Alanine. L-Aspartate <=> beta-Alanine + CO2 (R00489, EC 4.1.1.11, 4.1.1.15). Catalysed by glutamate decarboxylase: Gad1 (106715582); sulfinoalanine decarboxylase / aspartate 1-decarboxylase: 106707697, black (106713752).
  Spermine => Spermidine + 3-Aminopropanal. Spermine + Oxygen + H2O <=> Spermidine + 3-Aminopropanal + Hydrogen peroxide (R09076, EC 1.5.3.16). Catalysed by spermine oxidase: 106713736.
  3-Aminopropanal => beta-Alanine. 3-Aminopropanal + NAD+ + H2O <=> beta-Alanine + NADH + H+ (R00904, EC 1.2.1.3). Catalysed by aldehyde dehydrogenase (NAD+): Aldh (106709978), 106711148, 106714978, 106714979, 106716797, 106720571, 106720572, 106720748, 106720750; aldehyde dehydrogenase family 7 member A1: 106720155, Aldh7A1 (106720340).
  4-Aminobutyraldehyde => 4-Aminobutanoate. 4-Aminobutyraldehyde + NAD+ + H2O <=> 4-Aminobutanoate + NADH + H+ (R02549, EC 1.2.1.3). Catalysed by aldehyde dehydrogenase (NAD+): Aldh, 106711148, 106714978, 106714979, 106716797, 106720571, 106720572, 106720748, 106720750; aldehyde dehydrogenase family 7 member A1: 106720155, Aldh7A1.

## Compounds on the reference map, across all species
Acetyl-CoA; L-Aspartate; Malonyl-CoA; beta-Alanine; Propanoyl-CoA; Uracil; L-Histidine; 3-Oxopropanoate; Spermidine; 4-Aminobutanoate; Malonate; Carnosine; 5,6-Dihydrouracil; 4-Aminobutyraldehyde; Spermine; Propynoate; Pantothenate; Propenoyl-CoA; 1,3-Diaminopropane; 3-Hydroxypropanoate; N-Acetyl-beta-alanine; beta-Alanyl-N(pi)-methyl-L-histidine; beta-Alanyl-CoA; 3-Ureidopropionate; D-4'-Phosphopantothenate; Quinolinate; beta-Alanyl-L-arginine; beta-Alanyl-L-lysine; 3-Aminopropanal; 3-Hydroxypropionyl-CoA; beta-Nitropropanoate; 3-Aminopropiononitrile

## Modules complete in this genome
  Pyrimidine degradation, uracil => beta-alanine, thymine => 3-aminoisobutanoate (M00046)
  Malonate semialdehyde pathway, propanoyl-CoA => acetyl-CoA (M00013)

## Related pathways
  Fatty acid biosynthesis; Pyrimidine metabolism; Alanine, aspartate and glutamate metabolism; Arginine and proline metabolism; Propanoate metabolism; Pantothenate and CoA biosynthesis
